Organism: Clostridium pasteurianum BC1. Proteins placed by automatic annotation (unreviewed entries).

Sub-pathway: dimethylallyl diphosphate from (2E)-4-hydroxy-3-methylbutenyl diphosphate
Step 1 of 1: 4-hydroxy-3-methylbut-2-enyl diphosphate reductase (EC 1.17.7.4). Genes: ispH (Clopa_2668, R4K765)
  dimethylallyl diphosphate + 2 oxidized [2Fe-2S]-[ferredoxin] + H2O = (2E)-4-hydroxy-3-methylbut-2-enyl diphosphate + 2 reduced [2Fe-2S]-[ferredoxin] + 2 H(+) [RHEA:24825]
  isopentenyl diphosphate + 2 oxidized [2Fe-2S]-[ferredoxin] + H2O = (2E)-4-hydroxy-3-methylbut-2-enyl diphosphate + 2 reduced [2Fe-2S]-[ferredoxin] + 2 H(+) [RHEA:24488]

Pathway: dimethylallyl diphosphate biosynthesis (isoprenoid biosynthesis) in Clostridium pasteurianum BC1.
